Organism: Arcticibacter pallidicorallinus. Proteins placed by automatic annotation (unreviewed entries).

Sub-pathway: L-glutamate from L-proline
Step 2 of 2: L-glutamate gamma-semialdehyde dehydrogenase (EC 1.2.1.88). Genes: B0I27_11032 (A0A2T0TWG9)
  L-glutamate 5-semialdehyde + NAD(+) + H2O = L-glutamate + NADH + 2 H(+) [RHEA:30235]

Pathway: L-proline degradation into L-glutamate (amino-acid degradation) in Arcticibacter pallidicorallinus.
